# Glycerolipid metabolism - Methylocystis iwaonis
KEGG pathway miwa00561
Organism: Methylocystis iwaonis (Prokaryotes > Bacteria > Alphaproteobacteria > Methylocystis)
Projected from a reference pathway through KEGG orthologs, so not all of it need apply to this organism.
Class: Metabolism > Lipid metabolism

## Reactions
* 1-Acyl-sn-glycerol 3-phosphate => Phosphatidate. Phosphatidate + CoA <=> 1-Acyl-sn-glycerol 3-phosphate + Acyl-CoA (R02241, EC 2.3.1.51). Catalysed by 1-acyl-sn-glycerol-3-phosphate acyltransferase: plsC_2 (SS37A_18510).
* Glycerol => sn-Glycerol 3-phosphate. ATP + Glycerol <=> ADP + sn-Glycerol 3-phosphate (R00847, EC 2.7.1.30). Catalysed by glycerol kinase: glpK (SS37A_04510).
* Acyl phosphate + sn-Glycerol 3-phosphate => 1-Acyl-sn-glycerol 3-phosphate. Acyl phosphate + sn-Glycerol 3-phosphate <=> 1-Acyl-sn-glycerol 3-phosphate + Orthophosphate (R12241, EC 2.3.1.275). Catalysed by acyl phosphate:glycerol-3-phosphate acyltransferase: plsY (SS37A_18060).
* 1,2-Diacyl-sn-glycerol => 1,2-Diacyl-3-alpha-D-glucosyl-sn-glycerol. UDP-glucose + 1,2-Diacyl-sn-glycerol <=> UDP + 1,2-Diacyl-3-alpha-D-glucosyl-sn-glycerol (R10850, EC 2.4.1.337). Catalysed by 1,2-diacylglycerol 3-alpha-glucosyltransferase/glucuronosyltransferase: gtrA (SS37A_00860).
* D-Glycerate => 2-Phospho-D-glycerate. D-Glycerate + ATP <=> 2-Phospho-D-glycerate + ADP (R08572, EC 2.7.1.165). Catalysed by glycerate 2-kinase: SS37A_07200.
* Glycerol <=> D-Glyceraldehyde. Glycerol + NADP+ <=> D-Glyceraldehyde + NADPH + H+ (R01041, EC 1.1.1.2). Catalysed by alcohol dehydrogenase (NADP+): SS37A_00270.
* Acyl-[acyl-carrier protein] => Acyl phosphate. Acyl-[acyl-carrier protein] + Orthophosphate <=> Acyl phosphate + Acyl-carrier protein (R12240, EC 2.3.1.274). Catalysed by phosphate acyltransferase: plsX (SS37A_17020).

## Other genes on the map
* SS37A_30500: ceramide glucosyltransferase [K29114; EC 2.4.1.-]
